A KEGG organism pathway
Organism: Brevibacillus humidisoli (Prokaryotes > Bacteria > Bacilli > Brevibacillus)
Derived from the reference map by orthology, which does not show that the pathway is active here.

Reactions
Malonyl-CoA + Acyl-carrier protein => Malonyl-[acyl-carrier protein]. Malonyl-CoA + Acyl-carrier protein <=> CoA + Malonyl-[acyl-carrier protein] (R01626, EC 2.3.1.39). Catalysed by [acyl-carrier-protein] S-malonyltransferase: fabD (LOK74_06130).
Apo-[acyl-carrier protein] => Acyl-carrier protein. CoA + Apo-[acyl-carrier protein] <=> Adenosine 3',5'-bisphosphate + Acyl-carrier protein (R01625, EC 2.7.8.7). Catalysed by holo-[acyl-carrier protein] synthase: acpS (LOK74_08220), acpS (LOK74_23640).

Other genes on the map
acpP (LOK74_06140): acyl carrier protein [K02078]
LOK74_07925: phosphopantetheine-binding protein [K02078]
LOK74_08040: acyl carrier protein [K02078]
LOK74_08140: acyl carrier protein [K02078]
LOK74_07190: acyl-ACP desaturase [K03921; EC 1.14.19.2, 1.14.19.11, 1.14.19.26]

Name of this pathway: Mycolic acid biosynthesis - Brevibacillus humidisoli
KEGG pathway bhui00074
Class: Metabolism > Lipid metabolism
